L-phenylalanine biosynthesis in Pseudonocardia asaccharolytica DSM 44247 = NBRC 16224

Class: Amino-acid biosynthesis. Proteins placed by automatic annotation (unreviewed entries).

Sub-pathway: phenylpyruvate from prephenate
Step 1 of 1: prephenate dehydratase (EC 4.2.1.51). Genes: pheA (PA7_02980, A0A511CV86)
  prephenate + H(+) = 3-phenylpyruvate + CO2 + H2O [RHEA:21648]
